Multi-process regulation > TOR (Target Of Rapamycin) signalling > TORC complex > phosphatidylinositol kinase component TOR
Tarenaya hassleriana, MapMan bin assignment (PLAZA 5.0)

Identifier: 27.10.1.1
Parent bin: Multi-process regulation > TOR (Target Of Rapamycin) signalling > TORC complex

Genes assigned to this bin (1):
- THA.LOC104826500
